DTDP-L-rhamnose biosynthesis in Saccharopolyspora rectivirgula

Class: Carbohydrate biosynthesis. Proteins placed by automatic annotation (unreviewed entries).

Other members. Genes: GU90_00080 (A0A073B3A6)
